Gut microbiome atlas model msp_1814: Glutathione metabolism
Organism: unclassified Parabacteroides (metagenomic species pangenome msp_1814)
6 reactions.
The model file names no subsystems; reactions are grouped by the subsystem or pathway that their identifiers have in BiGG, VMH, KEGG or MetaCyc, so a group may be only a fragment of its pathway.

- NADPH + H+ + Oxidized glutathione → NADP + 2 GSH in the cytosol. glutathione:NADP+ oxidoreductase (EC 1.6.4.2, 1.8.1.7), no gene assigned.
- H2O + GSH ⇌ L-Glutamate + Cys-Gly in the cytosol. glutathione hydralase (periplasmic) (EC 2.3.2.2, 3.4.11.4), no gene assigned.
- H2O + Cys-Gly ⇌ Glycine + L-Cysteine in the cytosol. membrane alanyl aminopeptidase (EC 3.4.11.2, 3.4.11.1, 3.4.11.23, 3.4.13.3), no gene assigned.
- NADP + Isocitrate → NADPH + CO2 + 2-Oxoglutarate in the cytosol. Isocitrate:NADP+ oxidoreductase (decarboxylating) (EC 1.1.1.42), no gene assigned.
- H2O + 2'-Deoxyribonucleoside diphosphate + Tryparedoxin disulfide → 2 H+ + Ribonucleoside diphosphate + Tryparedoxin in the cytosol. 2'-deoxyribonucleoside-diphosphate:tryparedoxin-disulfide (EC 1.17.4.1), no gene assigned.
- TSH + Ribonucleoside diphosphate → H2O + TSST + 2'-Deoxyribonucleoside diphosphate in the cytosol. 2'-deoxyribonucleoside-diphosphate:trypanothione-disulfide (EC 1.17.4.1), no gene assigned.